Atrazine degradation - Rhizobium bangladeshense
KEGG pathway rban00791
Organism: Rhizobium bangladeshense (Prokaryotes > Bacteria > Alphaproteobacteria > Rhizobium)
Derived from the reference map by orthology, which does not show that the pathway is active here.
Only part of this genome's gene assignments is listed here.
Class: Metabolism > Xenobiotics biodegradation and metabolism

## Reactions
- Urea => CO2. Urea + H2O <=> CO2 + 2 Ammonia (R00131, EC 3.5.1.5). Catalysed by urease subunit alpha: ureC (J2J98_16695); urease subunit beta: J2J98_16710; urease subunit gamma: J2J98_16720.
- Urea => Urea-1-carboxylate. ATP + Urea + HCO3- <=> ADP + Orthophosphate + Urea-1-carboxylate (R00774, EC 6.3.4.6). Catalysed by urea/guanidine carboxylase: uca (J2J98_28460).
- Urea-1-carboxylate => CO2. Urea-1-carboxylate + H2O <=> 2 CO2 + 2 Ammonia (R00005, EC 3.5.1.54). Catalysed by allophanate hydrolase: atzF (J2J98_28465).
- Urea => HCO3-. Urea + 2 H2O <=> HCO3- + 2 Ammonia (R13420, EC 3.5.1.5). Catalysed by urease subunit alpha: ureC; urease subunit beta: J2J98_16710; urease subunit gamma: J2J98_16720.
- Hydroxyatrazine => N-Isopropylammelide. Hydroxyatrazine + H2O <=> N-Isopropylammelide + Ethylamine (R05559, EC 3.5.4.43). Catalysed by hydroxydechloroatrazine ethylaminohydrolase: J2J98_28180.
- Biuret => Urea-1-carboxylate. Biuret + H2O <=> Urea-1-carboxylate + Ammonia (R05563, EC 3.5.1.84). Catalysed by biuret amidohydrolase: J2J98_28555, J2J98_28565.
- 2-Chloro-4-hydroxy-6-amino-1,3,5-triazine => Ammelide. 2-Chloro-4-hydroxy-6-amino-1,3,5-triazine + H2O <=> Ammelide + Hydrochloric acid (R06966, EC 3.5.4.43). Catalysed by hydroxydechloroatrazine ethylaminohydrolase: J2J98_28180.
- ATP + Guanidine + HCO3- <=> ADP + Orthophosphate + Carboxyguanidine (R13626, EC 6.3.4.26). Catalysed by urea/guanidine carboxylase: uca.
